Amino sugar and nucleotide sugar metabolism in unclassified Muribaculaceae (metagenomic species pangenome msp_0813)
Subsystem of Gut microbiome atlas model msp_0813, a genome-scale metabolic model of unclassified Muribaculaceae (metagenomic species pangenome msp_0813). It holds 20 reactions.
The model file names no subsystems; reactions are grouped by the subsystem or pathway that their identifiers have in BiGG, VMH, KEGG or MetaCyc, so a group may be only a fragment of its pathway.

- H2O + Chitobiose => 2 N-Acetyl-D-glucosamine in the cytosol. Hexosaminidase (EC 3.2.1.52), no gene assigned.
- ATP + N-Acetyl-D-glucosamine => ADP + N-Acetyl-D-glucosamine 6-phosphate in the cytosol. ATP:N-acetyl-D-glucosamine 6-phosphotransferase (EC 2.7.1.59), no gene assigned.
- H2O + N-Acetyl-D-glucosamine 6-phosphate => Acetate + D-Glucosamine phosphate in the cytosol. N-Acetyl-D-glucosamine-6-phosphate amidohydrolase (EC 3.5.1.25), no gene assigned.
- H2O + D-Glucosamine phosphate <=> NH3 + D-fructose-6-phosphate in the cytosol. D-Glucosamine-6-phosphate ketol-isomerase(deaminating) (EC 3.5.99.6), no gene assigned.
- Acetyl-CoA + D-Glucosamine phosphate => CoA + H+ + N-Acetyl-D-glucosamine 6-phosphate in the cytosol. Acetyl-CoA:D-glucosamine-6-phosphate N-acetyltransferase (EC 2.3.1.4), no gene assigned.
- D-Glucosamine1-phosphate <=> D-Glucosamine phosphate in the cytosol. D-Glucosamine 1-phosphate 1,6-phosphomutase (EC 5.4.2.10, 5.4.2.2), no gene assigned.
- CTP + NeuNGc => PPi + CMP-NeuNGc in the cytosol. CTP:N-acylneuraminate cytidylyltransferase (EC 2.7.7.43), no gene assigned.
- Acetyl-CoA + D-Glucosamine1-phosphate => CoA + H+ + N-Acetyl-D-glucosamine1-phosphate in the cytosol. Acetyl-CoA:D-glucosamine-1-phosphate N-acetyltransferase (EC 2.3.1.157, 2.3.1.4), no gene assigned.
- UTP + N-Acetyl-D-glucosamine1-phosphate <=> PPi + UDP-N-acetylglucosamine in the cytosol. UTP:N-acetyl-alpha-D-glucosamine-1-phosphate uridylyltransferase (EC 2.7.7.23), no gene assigned.
- H2O + UDP-N-acetylglucosamine => UDP + N-Acetyl-D-mannosamine in the cytosol. UDP-N-acetyl-D-glucosamine 2-epimerase (EC 5.1.3.14), no gene assigned.
- H2O + Phosphoenolpyruvate + N-Acetyl-D-mannosamine => Phosphate + H+ + Neu5Ac in the cytosol. N-Acetylneuraminate pyruvate-lyase (pyruvate-phosphorylating) (EC 2.5.1.56, 4.1.3.19), no gene assigned.
- CTP + Neu5Ac => PPi + CMP-N-acetylneuraminate in the cytosol. CTP:N-acylneuraminate cytidylyltransferase (EC 2.7.7.43), no gene assigned.
- ATP + N-Acetyl-D-mannosamine => ADP + N-Acetylmannosamine 6-phosphate in the cytosol. ATP:N-acyl-D-mannosamine 6-phosphotransferase (EC 2.7.1.60), no gene assigned.
- H2O + Phosphoenolpyruvate + N-Acetylmannosamine 6-phosphate => Phosphate + H+ + N-Acetylneuraminate 9-phosphate in the cytosol. N-Acetylneuraminate 9-phosphate pyruvate-lyase (EC 2.5.1.56, 2.5.1.57), no gene assigned.
- UDP-N-acetylglucosamine <=> UDP-N-acetyl-D-mannosamine in the cytosol. UDP-N-acetyl-D-glucosamine 2-epimerase (EC 5.1.3.14), no gene assigned.
- H2O + UDP-N-acetyl-D-mannosamine => UDP + N-Acetyl-D-mannosamine in the cytosol. rxn01953 (EC 3.1.4.-, 5.1.3.14), no gene assigned.
- UDP-N-acetylglucosamine + Phosphoenolpyruvate <=> Phosphate + H+ + UDP-N-acetylglucosamine enolpyruvate in the cytosol. Phosphoenolpyruvate:UDP-N-acetyl-D-glucosamine (EC 2.5.1.7), no gene assigned.
- NADH + H+ + UDP-N-acetylglucosamine enolpyruvate => NAD + UDP-MurNAc in the cytosol. UDP-N-acetylmuramate:NADP+ oxidoreductase (EC 1.1.1.158), no gene assigned.
- NADPH + H+ + UDP-N-acetylglucosamine enolpyruvate => NADP + UDP-MurNAc in the cytosol. UDP-N-acetylmuramate:NADP+ oxidoreductase (EC 1.1.1.158), no gene assigned.
- Undecaprenylphosphate + UDP-L-Ara4FN <=> UDP + Undecaprenyl phosphate alpha-L-Ara4FN in the cytosol. rxn07476 (EC 2.7.8.-), no gene assigned.